Isopentenyl diphosphate biosynthesis via DXP pathway in Ornithinimicrobium ciconiae

Class: Isoprenoid biosynthesis. Proteins placed by automatic annotation (unreviewed entries).

Sub-pathway: isopentenyl diphosphate from 1-deoxy-D-xylulose 5-phosphate
Step 1 of 6: 1-deoxy-D-xylulose-5-phosphate reductoisomerase (EC 1.1.1.267). Genes: dxr (FNH13_12935, A0A516GC67)
  2-C-methyl-D-erythritol 4-phosphate + NADP(+) = 1-deoxy-D-xylulose 5-phosphate + NADPH + H(+) [RHEA:13717]
Step 3 of 6: 4-(cytidine 5'-diphospho)-2-C-methyl-D-erythritol kinase (EC 2.7.1.148). Genes: ispE (FNH13_16760, A0A516GE24)
  4-CDP-2-C-methyl-D-erythritol + ATP = 4-CDP-2-C-methyl-D-erythritol 2-phosphate + ADP + H(+) [RHEA:18437]
Step 4 of 6: 2-C-methyl-D-erythritol 2,4-cyclodiphosphate synthase (EC 4.6.1.12). Genes: ispF (FNH13_04265, A0A516G7Z7)
  4-CDP-2-C-methyl-D-erythritol 2-phosphate = 2-C-methyl-D-erythritol 2,4-cyclic diphosphate + CMP [RHEA:23864]
Step 5 of 6: (E)-4-hydroxy-3-methylbut-2-enyl-diphosphate synthase (flavodoxin) (EC 1.17.7.3). Genes: ispG (FNH13_12925, A0A516GCA4)
  (2E)-4-hydroxy-3-methylbut-2-enyl diphosphate + oxidized [flavodoxin] + H2O + 2 H(+) = 2-C-methyl-D-erythritol 2,4-cyclic diphosphate + reduced [flavodoxin] [RHEA:43604]
Step 6 of 6: 4-hydroxy-3-methylbut-2-enyl diphosphate reductase (EC 1.17.7.4). Genes: ispH (FNH13_05390, A0A516G8J8)
  dimethylallyl diphosphate + 2 oxidized [2Fe-2S]-[ferredoxin] + H2O = (2E)-4-hydroxy-3-methylbut-2-enyl diphosphate + 2 reduced [2Fe-2S]-[ferredoxin] + 2 H(+) [RHEA:24825]
  isopentenyl diphosphate + 2 oxidized [2Fe-2S]-[ferredoxin] + H2O = (2E)-4-hydroxy-3-methylbut-2-enyl diphosphate + 2 reduced [2Fe-2S]-[ferredoxin] + 2 H(+) [RHEA:24488]
